Organism: Saccharophagus degradans 2-40, genome GCF_000013665.1 (Gammaproteobacteria); 5 of 6 orthologous groups of one pathway present.

- PpsA, Phosphoenolpyruvate synthase/pyruvate phosphate dikinase (COG0574; EC 2.7.9.1;EC 2.7.9.2): SDE_RS20245 (WP_011470342.1, 656 aa)
  pyruvate + phosphate + ATP = phosphoenolpyruvate + AMP + diphosphate + H(+); pyruvate + ATP + H2O = phosphoenolpyruvate + AMP + phosphate + 2 H(+)
- PckA, Phosphoenolpyruvate carboxykinase, ATP-dependent (COG1866; EC 4.1.1.49): SDE_RS05220 (WP_011467474.1, 551 aa)
  oxaloacetate + ATP = phosphoenolpyruvate + ADP + CO2
- Fbp, Fructose-1,6-bisphosphatase (COG0158; EC 3.1.3.11): SDE_RS06700 (WP_011467760.1, 322 aa)
  beta-D-fructose 1,6-bisphosphate + H2O = beta-D-fructose 6-phosphate + phosphate
- FbpC, Fructose-1,6-bisphosphatase (COG3855; EC 3.1.3.11): SDE_RS17160 (WP_011469749.1, 582 aa)
  beta-D-fructose 1,6-bisphosphate + H2O = beta-D-fructose 6-phosphate + phosphate
- SuhB, Archaeal fructose-1,6-bisphosphatase (COG0483; EC 3.1.3.11): SDE_RS07390 (WP_011467892.1, 267 aa)
  beta-D-fructose 1,6-bisphosphate + H2O = beta-D-fructose 6-phosphate + phosphate
Not found in this genome: PckG (COG1274)

Pathway or system: Gluconeogenesis.
